Pathway: Pentose and glucuronate interconversions - Methanocella arvoryzae
KEGG pathway rci00040
Organism: Methanocella arvoryzae (Prokaryotes > Archaea > Methanobacteriota > Methanocella)
Genes are placed on KEGG's reference pathway by orthology. The organism may not use every step.
Class: Metabolism > Carbohydrate metabolism

[Reactions]
  UDP-glucose <=> UDP-glucuronate. UDP-glucose + H2O + 2 NAD+ <=> UDP-glucuronate + 2 NADH + 2 H+ (R00286, EC 1.1.1.22). Catalysed by UDPglucose 6-dehydrogenase: ugd (RCIX2404).
  D-Ribulose 1-phosphate <=> Glycerone phosphate + Glycolaldehyde (R12696, EC 4.1.2.17). Catalysed by L-fuculose-phosphate aldolase: RCIX919.
